Target: Kcnc4
Organism: Mus musculus (translated from human by orthology)
Evidence: text mining, prediction, high-throughput screens or automatic expansion of pathway diagrams; not curated as such by hand
Identifier: Q8R1C0
Protein name: Voltage-gated potassium channel KCNC4

Text-mined or predicted regulation:
- Transcription factors without a cited paper, each regulates transcription of Kcnc4: Ctcf, Egr1, Fos, Foxa1, Gata3, Hnf4a, Stat1, Tfap2c [PAZAR, DoRothEA confidence D]; E2f2 [RegNetwork, TRED, DoRothEA confidence D]; E2f4 [HOCOMOCO, PAZAR, DoRothEA confidence C]; Esr2 [ReMap, DoRothEA confidence D]; Gata2 [ARACNe-GTEx, PAZAR, DoRothEA confidence D]